pentose phosphate pathway

Organism: Setaria italica
Source: SetariaCyc table of 20230103 (computationally predicted pathway/genome database)

Reactions in order:
[pentose phosphate pathway (oxidative branch) I]
1. D-glucopyranose 6-phosphate + NADP+ => 6-phospho D-glucono-1,5-lactone + NADPH + H+ (EC 1.1.1.49; GLU6PDEHYDROG-RXN)
   enzyme: NADP+-dependent glucose-6-phosphate dehydrogenase, encoded by Seita.9G365500, Seita.9G424300, Seita.1G221400, Seita.7G029700, Seita.7G143800, Seita.4G038800, Seita.2G146600
2. 6-phospho D-glucono-1,5-lactone + H2O => H+ + D-gluconate 6-phosphate (EC 3.1.1.31; 6PGLUCONOLACT-RXN)
   enzyme: 6-phosphogluconolactonase, encoded by Seita.9G363900, Seita.6G236700, Seita.2G382400, Seita.2G283600
3. D-gluconate 6-phosphate + NADP+ => D-ribulose 5-phosphate + CO2 + NADPH (EC 1.1.1.44; RXN-9952)
   enzyme: 6-phosphogluconate dehydrogenase, decarboxylating, encoded by Seita.5G444700, Seita.4G009400, Seita.8G121700
[pentose phosphate pathway (non-oxidative branch)]
4. D-ribulose 5-phosphate <=> D-xylulose 5-phosphate (EC 5.1.3.1; RIBULP3EPIM-RXN)
   enzyme: ribulose-phosphate 3-epimerase, encoded by Seita.9G525700, Seita.2G265900
5. D-ribulose 5-phosphate <=> D-ribose 5-phosphate (EC 5.3.1.6; RIB5PISOM-RXN)
   enzyme: ribose-5-phosphate isomerase, encoded by Seita.5G190900, Seita.9G067800, Seita.7G046700, Seita.3G219800, Seita.2G051000
6. D-ribose 5-phosphate + D-xylulose 5-phosphate <=> D-sedoheptulose 7-phosphate + D-glyceraldehyde 3-phosphate (EC 2.2.1.1; 1TRANSKETO-RXN)
   enzyme: transketolase, encoded by Seita.5G381500, Seita.4G023400, Seita.4G023100
   follows step 4
7. D-sedoheptulose 7-phosphate + D-glyceraldehyde 3-phosphate <=> β-D-fructofuranose 6-phosphate + D-erythrose 4-phosphate (EC 2.2.1.2; TRANSALDOL-RXN)
   enzyme: transaldolase, encoded by Seita.5G437000, Seita.6G059200
8. D-erythrose 4-phosphate + D-xylulose 5-phosphate <=> β-D-fructofuranose 6-phosphate + D-glyceraldehyde 3-phosphate (EC 2.2.1.1; 2TRANSKETO-RXN)
   enzyme: transketolase, encoded by Seita.5G381500, Seita.4G023400, Seita.4G023100

Genes (26): Seita.9G365500, Seita.9G424300, Seita.1G221400, Seita.7G029700, Seita.7G143800, Seita.4G038800, Seita.2G146600, Seita.9G363900, Seita.6G236700, Seita.2G382400, Seita.2G283600, Seita.5G444700, Seita.4G009400, Seita.8G121700, Seita.9G525700, Seita.2G265900, Seita.5G190900, Seita.9G067800, Seita.7G046700, Seita.3G219800, Seita.2G051000, Seita.5G381500, Seita.4G023400, Seita.4G023100, Seita.5G437000, Seita.6G059200

Identifier: PENTOSE-P-PWY
Synonyms: pentose shunt; hexose monophosphate shunt; phosphogluconate pathway; superpathway of oxidative and non-oxidative branches of pentose phosphate pathway
Pathway class: Pentose Phosphate Pathways
Sub-pathways: pentose phosphate pathway (non-oxidative branch); pentose phosphate pathway (oxidative branch) I
Evidence in the reference record: computational

Summary (from the reference record of this pathway):
General Information: The pentose phosphate pathway is an alternative way of oxidizing glucose. This oxidation is coupled with NADPH synthesis. The pathway has two primary reaction sequences: the pentose phosphate pathway (oxidative branch) I and the pentose phosphate pathway (non-oxidative branch). In the former, β-D-glucose 6-phosphate is oxidized to D-ribulose 5-phosphate; this step is the source of reducing equivalents for biosynthesis reactions in the shape of NADPH. The subsequent non-oxidative portion represents a series of transaldolase and transketolase reactions, in which D-ribulose 5-phosphate is converted into β-D-fructofuranose 6-phosphate and D-glyceraldehyde 3-phosphate. As a result this pathway is a source of reducing power and is also important for the conversion of hexoses to pentoses. This pathway is usually understood to be cytosolic. However, it was shown in spinach that the complete set of pentose phosphate pathway enzymes could be found in the chloroplasts of leaf cells, whereas only enzymes covering the first two steps of the pathway could be found in the cytosol [PMID 12228497].
